Pathway: Inflammatory bowel disease - Mus musculus (house mouse)
KEGG pathway mmu05321
Organism: Mus musculus (house mouse) (Eukaryotes > Animals > Mammals > Rodents)
Class: Human Diseases > Immune disease

Inflammatory bowel disease (IBD), which includes Crohn disease (CD) and ulcerative colitis (UC), is characterized by chronic inflammation of the gastrointestinal tract due to environmental and genetic factors, infectious microbes, and the dysregulated immune system. Although many environmental factors (for example, geographic locations, smoking, etc.) affect the development of IBD, the most crucial might be the luminal (external) environment of the epithelial cells. There are pathogens that are found in increasing frequency in IBD. The microbial components such as flagellin, peptidoglycan, and lipopolysaccharide are recognized by receptors such as toll-like receptors (TLRs) and nucleotide-binding oligomerization domain (NOD) proteins, and also by antigen-presenting cells (APCs) in genetically susceptible host. The TLR recognition triggers the activation of NF-kappaB, leading to an inflammatory response. APC-expressed gene NOD2 has been associated with Crohn disease. In case of mutations of NOD2, negative regulation of IL-12 production is reduced with the stimulation of muramyl dipeptide (MDP), leading to CD. In addition, the APC mediates the differentiation of naive T cells into effector T cells (Th1, Th17, Th2) and natural killer T (NKT) cells. Th1 and Th17 cells produce high levels of IFN-gamma and IL-17, -22, respectively, both of which promote CD. In contrast, Th2 cells produce IL-4, -5, -10, which together with IL-13 from NKT induce UC.

Interactions and regulation:
* Key: -> activation, -| inhibition, => induced expression, =| repressed expression, --- binding, -+- dissociation, ..> indirect effect, -/- lost interaction, ... state change.
* Tlr5 -> Nfkb1/Rela
* Nfkb1/Rela => Tnf
* Tlr2 -> Nfkb1/Rela
* Tlr4 -> Nfkb1/Rela
* Ifng -> Ifngr1/Ifngr2
* Ifngr1/Ifngr2 -> Stat1
* Stat1 => Tbx21
* Tbx21 -| Il4; Il5 (expression)
* Tbx21 => Il12rb2
* Il12rb2 -> Stat4
* Il12rb2 => Il18rap/Il18r1 (indirect effect)
* Stat4 => Il2
* Il18rap/Il18r1 -> Jun; Nfkb1/Rela (indirect effect)
* Jun => Ifng
* Nfkb1/Rela => Ifng
* Il18 -> Il18rap/Il18r1
* Nfkb1/Rela => Il12a/Il12b
* Il12a/Il12b -> Il12rb2; Il12rb1
* Il12rb1 -> Stat4
* Il12rb1 => Il18rap/Il18r1 (indirect effect)
* Tgfb1/Tgfb2/Tgfb3 -> Smad2/Smad3 (indirect effect)
* Il6 -> Stat3 (indirect effect)
* Stat3 => Il21
* Il21 -> Il21r
* Il21r -> Stat3
* Stat3 -> Il23r (indirect effect)
* Il23r -> Stat3
* Stat3 => Rorc; Rora
* Rora => Il17a/Il17f; Il22b/Il22
* Rorc => Il17a/Il17f; Il22b/Il22
* Foxp3 -| Rorc
* Il23a -> Il23r; Il12rb1
* Il12rb1 -> Stat3
* Il4 -> Il4ra; Il2rg
* Il2rg -> Stat6
* Stat6 => Gata3; Il10
* Gata3 => Il4 (indirect effect)
* Gata3 => Il5; Il13
* Gata3 -| Ifng (indirect effect)
* Il4ra -> Stat6
* Maf => Il4
* Nfatc1 => Il4
* Tgfb1/Tgfb2/Tgfb3 -> Foxp3 (indirect effect)

Genes:
* H2-Ea (100504404): histocompatibility 2, class II antigen E alpha [K06752]
* Il22b (116849): interleukin-22b precursor [K05445]
* Gata3 (14462): trans-acting T-cell-specific transcription factor GATA-3 isoform 1 [K17895]
* H2-Aa (14960): histocompatibility 2, class II antigen A, alpha precursor [K06752]
* H2-Ab1 (14961): histocompatibility 2, class II antigen A, beta 1 precursor [K06752]
* H2-Eb1 (14969): H-2 class II histocompatibility antigen, I-E beta chain precursor [K06752]
* H2-DMa (14998): class II histocompatibility antigen, M alpha chain precursor [K06752]
* H2-DMb1 (14999): class II histocompatibility antigen, M beta 1 chain precursor [K06752]
* H2-DMb2 (15000): histocompatibility 2, class II, locus Mb2 precursor [K06752]
* H2-Oa (15001): histocompatibility 2, O region alpha locus precursor [K06752]
* H2-Ob (15002): histocompatibility 2, O region beta locus precursor [K06752]
* Ifng (15978): interferon gamma precursor [K04687]
* Ifngr1 (15979): interferon gamma receptor 1 precursor [K05132]
* Ifngr2 (15980): interferon gamma receptor 2 precursor [K05133]
* Il10 (16153): interleukin-10 precursor [K05443]
* Il12a (16159): interleukin-12 subunit alpha isoform 2 precursor [K05406]
* Il12b (16160): interleukin-12 subunit beta precursor [K05425]
* Il12rb1 (16161): interleukin-12 receptor subunit beta-1 precursor [K05063]
* Il12rb2 (16162): interleukin-12 receptor subunit beta-2 isoform 1 precursor [K05064]
* Il13 (16163): interleukin-13 precursor [K05435]
* Il17a (16171): interleukin-17A precursor [K05489]
* Il18 (16173): interleukin-18 isoform a [K05482]
* Il18rap (16174): interleukin-18 receptor accessory protein precursor [K05174]
* Il1a (16175): interleukin-1 alpha [K04383]
* Il1b (16176): interleukin-1 beta [K04519]
* Il18r1 (16182): interleukin-18 receptor 1 isoform a precursor [K05173]
* Il2 (16183): interleukin-2 precursor [K05429]
* Il2rg (16186): cytokine receptor common subunit gamma isoform a precursor [K05070]
* Il4 (16189): interleukin-4 precursor [K05430]
* Il4ra (16190): interleukin-4 receptor subunit alpha isoform 1 precursor [K05071]
* Il5 (16191): interleukin-5 precursor [K05428]
* Il6 (16193): interleukin-6 isoform 1 precursor [K05405]
* Jun (16476): transcription factor Jun [K04448]
* Smad2 (17126): mothers against decapentaplegic homolog 2 isoform 1 [K04500]
* Smad3 (17127): mothers against decapentaplegic homolog 3 [K04500, K23605]
* Maf (17132): transcription factor Maf [K09035]
* Nfatc1 (18018): nuclear factor of activated T-cells, cytoplasmic 1 isoform 3 [K04446]
* Nfkb1 (18033): nuclear factor NF-kappa-B p105 subunit isoform 1 [K02580]
* Rela (19697): transcription factor p65 isoform 1 [K04735]
* Rora (19883): nuclear receptor ROR-alpha isoform 1 [K08532]
* Rorc (19885): nuclear receptor ROR-gamma isoform 2 [K08534]
* Foxp3 (20371): forkhead box protein P3 [K10163]
* Stat1 (20846): signal transducer and activator of transcription 1 isoform 1 [K11220]
* Stat3 (20848): signal transducer and activator of transcription 3 isoform 1 [K04692]
* Stat4 (20849): signal transducer and activator of transcription 4 [K11222]
* Stat6 (20852): signal transducer and transcription activator 6 [K11225]
* Il23r (209590): interleukin-23 receptor precursor [K05065]
* Tgfb1 (21803): transforming growth factor beta-1 proprotein preproprotein [K13375]
* Tgfb2 (21808): transforming growth factor beta-2 proprotein isoform 1 preproprotein [K13376]
* Tgfb3 (21809): transforming growth factor beta-3 proprotein precursor [K13377]
* Tlr4 (21898): toll-like receptor 4 precursor [K10160]
* Tnf (21926): tumor necrosis factor isoform 1 [K03156]
* Tlr2 (24088): toll-like receptor 2 precursor [K10159]
* Il17f (257630): interleukin-17F precursor [K05494]
* Nod2 (257632): nucleotide-binding oligomerization domain-containing protein 2 [K10165]
* H2-Eb2 (381091): histocompatibility 2, class II antigen E beta2 [K06752]
* Il22 (50929): interleukin-22 precursor [K05445]
* Tlr5 (53791): toll-like receptor 5 precursor [K10168]
* Tbx21 (57765): T-box transcription factor TBX21 [K10166]
* Il21r (60504): interleukin-21 receptor precursor [K05075]
* Il21 (60505): interleukin-21 isoform 2 precursor [K05434]
* Il23a (83430): interleukin-23 subunit alpha precursor [K05426]

Diseases:
* Inflammatory bowel disease (IBD) (H01227)

Related pathways:
* Cytokine-cytokine receptor interaction; Antigen processing and presentation; Toll-like receptor signaling pathway; NOD-like receptor signaling pathway; JAK-STAT signaling pathway; Th17 cell differentiation; T cell receptor signaling pathway

References:
* Melmed GY and Targan SR. Future biologic targets for IBD: potentials and pitfalls. Nat Rev Gastroenterol Hepatol 7:110-7 (2010) doi:10.1038/nrgastro.2009.218
* Shih DQ and Targan SR. Immunopathogenesis of inflammatory bowel disease. World J Gastroenterol 14:390-400 (2008) doi:10.3748/wjg.14.390
* Baumgart DC and Carding SR. Inflammatory bowel disease: cause and immunobiology. Lancet 369:1627-40 (2007) doi:10.1016/S0140-6736(07)60750-8
* Strober W et al. Signalling pathways and molecular interactions of NOD1 and NOD2. Nat Rev Immunol 6:9-20 (2006) doi:10.1038/nri1747
* Matricon J et al. Immunopathogenesis of inflammatory bowel disease. Self Nonself 1:299-309 (2010) doi:10.4161/self.1.4.13560
* Agnello D et al. Cytokines and transcription factors that regulate T helper cell differentiation: new players and new insights. J Clin Immunol 23:147-61 (2003) doi:10.1023/A:1023381027062
* Glimcher LH and Murphy KM. Lineage commitment in the immune system: the T helper lymphocyte grows up. Genes Dev 14:1693-711 (2000) doi:10.1101/gad.14.14.1693
* Neurath MF et al. The role of Th1/Th2 polarization in mucosal immunity. Nat Med 8:567-73 (2002) doi:10.1038/nm0602-567
* Afkarian M et al. T-bet is a STAT1-induced regulator of IL-12R expression in naive CD4+ T cells. Nat Immunol 3:549-57 (2002) doi:10.1038/ni794
* Sartor RB. Microbial influences in inflammatory bowel diseases. Gastroenterology 134:577-94 (2008) doi:10.1053/j.gastro.2007.11.059
* Yoshimoto T et al. IL-12 up-regulates IL-18 receptor expression on T cells, Th1 cells, and B cells: synergism with IL-18 for IFN-gamma production. J Immunol 161:3400-7 (1998) PMID:9759857
* Hur SJ et al. Review of natural products actions on cytokines in inflammatory bowel disease. Nutr Res 32:801-16 (2012) doi:10.1016/j.nutres.2012.09.013
* Bettelli E et al. Induction and effector functions of T(H)17 cells. Nature 453:1051-7 (2008) doi:10.1038/nature07036
* Ivanov II et al. Transcriptional regulation of Th17 cell differentiation. Semin Immunol 19:409-17 (2007) doi:10.1016/j.smim.2007.10.011
* Di Cesare A et al. The IL-23/Th17 axis in the immunopathogenesis of psoriasis. J Invest Dermatol 129:1339-50 (2009) doi:10.1038/jid.2009.59
* Jetten AM. Retinoid-related orphan receptors (RORs): critical roles in development, immunity, circadian rhythm, and cellular metabolism. Nucl Recept Signal 7:e003 (2009) doi:10.1621/nrs.07003
* Bene L et al. Cellular and molecular mechanisms in the two major forms of inflammatory bowel disease. Pathol Oncol Res 17:463-72 (2011) doi:10.1007/s12253-011-9397-4
